Organism: Arabidopsis thaliana
Source: MapMan bin assignment (Mercator4 X4, Ensembl Plants 39)

Genes assigned to this bin (7):
- AT3G01820 (P-loop containing nucleoside triphosphate hydrolases superfamily protein)
- ADK (adenosine kinase)
- ADK1
- AT5G35170 (adenylate kinase family protein)
- AT5G50370 (Adenylate kinase family protein)
- AMK2 (adenosine monophosphate kinase)
- AT2G39270 (P-loop containing nucleoside triphosphate hydrolases superfamily protein)

MapMan bin: Nucleotide metabolism > purines > phosphotransfers > adenylate kinase
Identifier: 6.1.3.1
Parent bin: Nucleotide metabolism > purines > phosphotransfers
